Organism: Halothiobacillus neapolitanus c2, genome GCF_000024765.1 (Gammaproteobacteria); 7 of 10 orthologous groups of one pathway present.

- ThrA, Homoserine dehydrogenase (COG0460; EC 1.1.1.3): HNEAP_RS06980 (WP_041600854.1, 437 aa)
- MetC, Cystathionine gamma-synthase (COG0626; EC 2.5.1.48): HNEAP_RS07575 (WP_012824376.1, 396 aa)
- MET2, Homoserine O-acetyltransferase (COG2021; EC 2.3.1.31): HNEAP_RS07960 (WP_012824453.1, 337 aa), HNEAP_RS09135 (WP_012824692.1, 403 aa)
- MetE, Methionine synthase II (cobalamin-independent) (COG0620; EC 2.1.1.14): HNEAP_RS03250 (WP_012823531.1, 761 aa)
- MetH1, Methionine synthase I (cobalamin-dependent), methyltransferase domain (COG0646; EC 2.1.1.13): HNEAP_RS03320 (WP_012823545.1, 1238 aa)
- MetH2, Methionine synthase I, cobalamin-binding domain (COG1410; EC 2.1.1.13): HNEAP_RS03320 (WP_012823545.1, 1238 aa)
- MetK, S-adenosylmethionine synthetase (COG0192; EC 2.5.1.6): HNEAP_RS02055 (WP_012823306.1, 390 aa)
Not found in this genome: MetA (COG1897), MET17 (COG2873), MetK2 (COG1812)

Pathway or system: Methionine biosynthesis.
